Organism: Saccharomonospora glauca K62. Proteins placed by automatic annotation (unreviewed entries).

Sub-pathway: L-histidine from 5-phospho-alpha-D-ribose 1-diphosphate
Step 1 of 9: ATP phosphoribosyltransferase (EC 2.4.2.17). Genes: hisG (SacglDRAFT_02477, I1D346)
  1-(5-phospho-beta-D-ribosyl)-ATP + diphosphate = 5-phospho-alpha-D-ribose 1-diphosphate + ATP [RHEA:18473]
Step 2 of 9: phosphoribosyl-ATP diphosphatase (EC 3.6.1.31). Genes: hisE (SacglDRAFT_02478, I1D347)
  1-(5-phospho-beta-D-ribosyl)-ATP + H2O = 1-(5-phospho-beta-D-ribosyl)-5'-AMP + diphosphate + H(+) [RHEA:22828]
Step 3 of 9: phosphoribosyl-AMP cyclohydrolase (EC 3.5.4.19); phosphoribosyl-ATP diphosphatase (EC 3.6.1.31). Genes: hisI (SacglDRAFT_03191, I1D532)
  1-(5-phospho-beta-D-ribosyl)-5'-AMP + H2O = 1-(5-phospho-beta-D-ribosyl)-5-[(5-phospho-beta-D-ribosylamino)methylideneamino]imidazole-4-carboxamide [RHEA:20049]
  1-(5-phospho-beta-D-ribosyl)-ATP + H2O = 1-(5-phospho-beta-D-ribosyl)-5'-AMP + diphosphate + H(+) [RHEA:22828]
Step 4 of 9: 1-(5-phosphoribosyl)-5-[(5-phosphoribosylamino)methylideneamino]imidazole-4-carboxamide isomerase (EC 5.3.1.16). Genes: hisA (SacglDRAFT_03195, I1D536)
  1-(5-phospho-beta-D-ribosyl)-5-[(5-phospho-beta-D-ribosylamino)methylideneamino]imidazole-4-carboxamide = 5-[(5-phospho-1-deoxy-D-ribulos-1-ylimino)methylamino]-1-(5-phospho-beta-D-ribosyl)imidazole-4-carboxamide [RHEA:15469]
Step 5 of 9: imidazole glycerol-phosphate synthase (EC 4.3.2.10). Genes: hisF (SacglDRAFT_03192, I1D533)
  5-[(5-phospho-1-deoxy-D-ribulos-1-ylimino)methylamino]-1-(5-phospho-beta-D-ribosyl)imidazole-4-carboxamide + L-glutamine = D-erythro-1-(imidazol-4-yl)glycerol 3-phosphate + 5-amino-1-(5-phospho-beta-D-ribosyl)imidazole-4-carboxamide + L-glutamate + H(+) [RHEA:24793]
Step 5 of 9: imidazole glycerol-phosphate synthase (EC 4.3.2.10); glutaminase (EC 3.5.1.2). Genes: hisH (SacglDRAFT_03196, I1D537)
  5-[(5-phospho-1-deoxy-D-ribulos-1-ylimino)methylamino]-1-(5-phospho-beta-D-ribosyl)imidazole-4-carboxamide + L-glutamine = D-erythro-1-(imidazol-4-yl)glycerol 3-phosphate + 5-amino-1-(5-phospho-beta-D-ribosyl)imidazole-4-carboxamide + L-glutamate + H(+) [RHEA:24793]
  L-glutamine + H2O = L-glutamate + NH4(+) [RHEA:15889]
Step 6 of 9: imidazoleglycerol-phosphate dehydratase (EC 4.2.1.19). Genes: hisB (SacglDRAFT_01200, I1CZK7)
  D-erythro-1-(imidazol-4-yl)glycerol 3-phosphate = 3-(imidazol-4-yl)-2-oxopropyl phosphate + H2O [RHEA:11040]
Step 7 of 9: histidinol-phosphate transaminase (EC 2.6.1.9). Genes: hisC (SacglDRAFT_01199, I1CZK6)
  L-histidinol phosphate + 2-oxoglutarate = 3-(imidazol-4-yl)-2-oxopropyl phosphate + L-glutamate [RHEA:23744]
Step 8 of 9: histidinol-phosphatase (EC 3.1.3.15); inositol-phosphate phosphatase (EC 3.1.3.25). Genes: SacglDRAFT_00662 (I1CY34)
  L-histidinol phosphate + H2O = L-histidinol + phosphate [RHEA:14465]
  a myo-inositol phosphate + H2O = myo-inositol + phosphate [RHEA:24056]
Step 9 of 9: histidinol dehydrogenase (EC 1.1.1.23). Genes: hisD (SacglDRAFT_01198, I1CZK5)
  L-histidinol + 2 NAD(+) + H2O = L-histidine + 2 NADH + 3 H(+) [RHEA:20641]

Pathway: L-histidine biosynthesis (amino-acid biosynthesis) in Saccharomonospora glauca K62.
